Tricarboxylic acid cycle in Algoriphagus halophilus

Class: Carbohydrate metabolism. Proteins placed by automatic annotation (unreviewed entries).

Sub-pathway: (S)-malate from fumarate
Step 1 of 1: fumarate hydratase (EC 4.2.1.2). Genes: fumC (SAMN05444394_2786, A0A1N6FWH5)
  (S)-malate = fumarate + H2O [RHEA:12460]

Sub-pathway: isocitrate from oxaloacetate
Step 1 of 2: citrate synthase (unknown stereospecificity) (EC 2.3.3.16); citrate (Si)-synthase (EC 2.3.3.1). Genes: SAMN05444394_2079 (A0A1N6EF91)
  oxaloacetate + acetyl-CoA + H2O = citrate + CoA + H(+) [RHEA:16845]
Step 2 of 2: aconitate hydratase (EC 4.2.1.3). Genes: SAMN05444394_0786 (A0A1N6DEI0), SAMN05444394_2220 (A0A1N6EJ81)
  citrate = D-threo-isocitrate [RHEA:10336]

Sub-pathway: succinate from succinyl-CoA (ligase route)
Step 1 of 1: succinate--CoA ligase (ADP-forming) (EC 6.2.1.5); succinate--CoA ligase (GDP-forming) (EC 6.2.1.4). Genes: sucD (SAMN05444394_0171, A0A1N6D4E9), sucC (SAMN05444394_1756, A0A1N6E5Z4)
  succinate + ATP + CoA = succinyl-CoA + ADP + phosphate [RHEA:17661]
  GTP + succinate + CoA = succinyl-CoA + GDP + phosphate [RHEA:22120]
